# Fructose and mannose metabolism - Pseudomonas asgharzadehiana
KEGG pathway pasg00051
Organism: Pseudomonas asgharzadehiana (Prokaryotes > Bacteria > other Gammaproteobacteria > Pseudomonas)
Genes are placed on KEGG's reference pathway by orthology. The organism may not use every step.
Class: Metabolism > Carbohydrate metabolism

[GDP-Man biosynthesis, Fru-6P => GDP-Man (module M01000, complete in this genome)]
(1) D-Fructose 6-phosphate <=> D-Mannose 6-phosphate. D-Mannose 6-phosphate <=> D-Fructose 6-phosphate (R00772, EC 5.3.1.8). Catalysed by mannose-1-phosphate guanylyltransferase / mannose-6-phosphate isomerase: KSS96_21050, KSS96_05640.
(2) D-Mannose 6-phosphate <=> D-Mannose 1-phosphate (R01818, EC 5.4.2.8). Catalysed by phosphomannomutase / phosphoglucomutase: KSS96_00125.
(3) D-Mannose 1-phosphate => GDP-mannose. GTP + D-Mannose 1-phosphate <=> Diphosphate + GDP-mannose (R00885, EC 2.7.7.13). Catalysed by mannose-1-phosphate guanylyltransferase: KSS96_16895; mannose-1-phosphate guanylyltransferase / mannose-6-phosphate isomerase: KSS96_21050, KSS96_05640.

[GDP-D-Rha biosynthesis, GDP-Man => GDP-D-Rha (module M01018, complete in this genome)]
(1) GDP-mannose => GDP-4-dehydro-6-deoxy-D-mannose. GDP-mannose <=> GDP-4-dehydro-6-deoxy-D-mannose + H2O (R00888, EC 4.2.1.47). Catalysed by GDPmannose 4,6-dehydratase: gmd (KSS96_21045).
(2) GDP-4-dehydro-6-deoxy-D-mannose <=> GDP-6-deoxy-D-mannose. GDP-6-deoxy-D-mannose + NAD+ <=> GDP-4-dehydro-6-deoxy-D-mannose + NADH + H+ (R03397, EC 1.1.1.281). Catalysed by GDP-4-dehydro-6-deoxy-D-mannose reductase: KSS96_21040. Alternatively: GDP-6-deoxy-D-mannose + NADP+ <=> GDP-4-dehydro-6-deoxy-D-mannose + NADPH + H+ (R03399, EC 1.1.1.281). Catalysed by GDP-4-dehydro-6-deoxy-D-mannose reductase: KSS96_21040.

[Further reactions]
- D-Fructose => D-Fructose 6-phosphate. ATP + D-Fructose <=> ADP + D-Fructose 6-phosphate (R00760, EC 2.7.1.4). Catalysed by fructokinase: KSS96_16010.
- D-Fructose 1,6-bisphosphate => D-Fructose 6-phosphate. D-Fructose 1,6-bisphosphate + H2O <=> D-Fructose 6-phosphate + Orthophosphate (R00762, EC 3.1.3.11). Catalysed by fructose-1,6-bisphosphatase I: KSS96_02695.
- D-Fructose 1,6-bisphosphate <=> D-Glyceraldehyde 3-phosphate. D-Fructose 1,6-bisphosphate <=> Glycerone phosphate + D-Glyceraldehyde 3-phosphate (R01068, EC 4.1.2.13). Catalysed by fructose-bisphosphate aldolase, class II: fba (KSS96_26645).
- D-Glyceraldehyde 3-phosphate <=> Glycerone phosphate (R01015, EC 5.3.1.1). Catalysed by triosephosphate isomerase (TIM): tpiA (KSS96_24380).
- D-Fructose 1-phosphate <=> Glycerone phosphate + D-Glyceraldehyde (R02568, EC 4.1.2.13). Catalysed by fructose-bisphosphate aldolase, class II: fba.
- D-Fructose 1-phosphate => D-Fructose 1,6-bisphosphate. ATP + D-Fructose 1-phosphate <=> ADP + D-Fructose 1,6-bisphosphate (R13203, EC 2.7.1.56). Catalysed by 1-phosphofructokinase: pfkB (KSS96_04850).
- D-Fructose => D-Fructose 1-phosphate. Protein N(pi)-phospho-L-histidine + D-Fructose <=> Protein histidine + D-Fructose 1-phosphate (R03232, EC 2.7.1.202). Catalysed by fructose PTS system EIIBC or EIIC component: KSS96_04855.
- GDP-mannose => GDP-D-mannuronate. GDP-mannose + H2O + 2 NAD+ <=> GDP-D-mannuronate + 2 NADH + 2 H+ (R00880, EC 1.1.1.132). Catalysed by GDP-mannose 6-dehydrogenase: KSS96_05695.
- GDP-D-mannuronate => (beta-D-Mannuronate)n. GDP-D-mannuronate + (beta-D-Mannuronate)n <=> (beta-D-Mannuronate)n + GDP (R08692, EC 2.4.1.33). Catalysed by mannuronan synthase: alg8 (KSS96_05690); mannuronan synthase: KSS96_05685.
- (beta-D-Mannuronate)n <=> (Alginate)n (R08693, EC 5.1.3.37). Catalysed by mannuronan 5-epimerase: algG (KSS96_05670).
- (Alginate)n <=> Oligouronide with 4-deoxy-alpha-L-erythro-hex-4-enopyranuronosyl group (R03706, EC 4.2.2.3). Catalysed by poly(beta-D-mannuronate) lyase: KSS96_05660.
- alpha-D-Glucose <=> D-Fructose (R00878, EC 5.3.1.5). Catalysed by xylose isomerase: xylA (KSS96_12310).
- L-Fuculose 1-phosphate => (S)-Lactaldehyde + Glycerone phosphate. L-Fuculose 1-phosphate <=> Glycerone phosphate + (S)-Lactaldehyde (R02262, EC 4.1.2.17). Catalysed by L-fuculose-phosphate aldolase: KSS96_07815.
- D-Allose 6-phosphate <=> D-Allulose 6-phosphate (R09030, EC 5.3.1.6). Catalysed by ribose 5-phosphate isomerase B: rpiB (KSS96_13235).
- Mannitol <=> D-Fructose. Mannitol + NAD+ <=> D-Fructose + NADH + H+ (R00868, EC 1.1.1.67). Catalysed by mannitol 2-dehydrogenase: KSS96_16000.
- D-Mannitol 1-phosphate <=> Mannitol. D-Mannitol 1-phosphate + H2O <=> Mannitol + Orthophosphate (R02167, EC 3.1.3.22). Catalysed by mannitol-1-/sugar-/sorbitol-6-phosphatase: KSS96_19170.

[Modules complete in this genome]
- GDP-Man biosynthesis, Fru-6P => GDP-Man (M01000)
- GDP-D-Rha biosynthesis, GDP-Man => GDP-D-Rha (M01018)
